UDP-N-acetyl-alpha-D-glucosamine biosynthesis in Zalophus californianus

Class: Nucleotide-sugar biosynthesis. Proteins placed by automatic annotation (unreviewed entries).

Sub-pathway: N-acetyl-alpha-D-glucosamine 1-phosphate from alpha-D-glucosamine 6-phosphate (route I)
Step 1 of 2: glucosamine-phosphate N-acetyltransferase (EC 2.3.1.4). Genes: GNPNAT1 (A0A6J2B7N8)
  D-glucosamine 6-phosphate + acetyl-CoA = N-acetyl-D-glucosamine 6-phosphate + CoA + H(+) [RHEA:10292]
Step 2 of 2: phosphoacetylglucosamine mutase (EC 5.4.2.3). Genes: PGM3 (A0A6J2DKD6)
  N-acetyl-alpha-D-glucosamine 1-phosphate = N-acetyl-D-glucosamine 6-phosphate [RHEA:23804]

Sub-pathway: alpha-D-glucosamine 6-phosphate from D-fructose 6-phosphate
Step 1 of 1: glucosamine-6-phosphate deaminase (EC 3.5.99.6). Genes: GNPDA2 (A0A6J2DEH2), GNPDA1 (A0A6J2DZJ0)
  alpha-D-glucosamine 6-phosphate + H2O = beta-D-fructose 6-phosphate + NH4(+) [RHEA:12172]
Step 1 of 1: glutamine--fructose-6-phosphate transaminase (isomerizing) (EC 2.6.1.16). Genes: GFPT2 (A0A6J2DY94), GFPT1 (A0A6J2F778)
  D-fructose 6-phosphate + L-glutamine = D-glucosamine 6-phosphate + L-glutamate [RHEA:13237]
